Cobalamine/B12 biosynthesis in Microbacterium testaceum StLB037

Genome GCF_000202635.1 (Actinomycetota); 1 of 24 orthologous groups present.

- SirB, Sirohydrochlorin ferrochelatase (COG2138; EC 4.99.1.3): MTES_RS03475 (WP_013583800.1, 225 aa)
  (1) Co-sirohydrochlorin + 2 H(+) = sirohydrochlorin + Co(2+). (2) Co-precorrin-2 + 3 H(+) = precorrin-2 + Co(2+)
Not found in this genome: CysG (COG0007), CobF (COG2243), CobJ (COG1010), CobM (COG2875), CobK (COG2099), CobL (COG2241), CobL (COG2242), CobH (COG2082), CobB (COG1797), CobN (COG1429), CobT2 (COG4547), BtuR (COG2109), PduO (COG2096), CobQ (COG1492), CbiB (COG1270), CobY (COG2266), CobU (COG2087), CobS (COG0368), CbiK (COG4822), CbiG (COG2073), CbiD (COG1903), CobT (COG2038), CbiZ (COG1865)
